AGORA2 Pseudoxanthomonas mexicana CCH9 G4: Reactions with no subsystem
Organism: Pseudoxanthomonas mexicana CCH9 G4
1 reaction.

1. bio1
   0.0079397 10-Formyltetrahydrofolate + 0.0079397 2-Demethylmenaquinone 8 + 0.0079397 5-Methyltetrahydrofolate + 0.0079397 acyl carrier protein + 0.0018061 Peptidoglycan polymer (n subunits) + 0.0079397 Adenosylcobalamin + 0.26756 L-alanine + 0.0079397 S-Adenosyl-L-methionine + 0.1934 L-arginine + 0.14833 L-asparagine + 0.14833 L-aspartate + 41.2914 ATP + 0.0079397 calcium(2+) + 0.0079397 Chloride + 0.0085871 cardiolipin (tetraoctadecanoyl, n-C18:0) + 0.0085871 cardiolipin (14-methyl-hexadecanoyl, anteiso-C17) + 0.0085871 cardiolipin (15-methyl-hexadecanoyl, iso-C17) + 0.0079397 CoA + 0.0079397 Co2+ + 0.025039 core oligosaccharide lipid A + 0.026124 CTP + 0.0079397 Cu2+ + 0.056954 L-cysteine + 0.0090011 dATP + 0.017868 dCTP + 0.017868 dGTP + DNA replication + 0.02504 dTDP-L-rhamnose + 0.0090011 dTTP + 0.0079397 FAD + 0.0079397 Fe2+ + 0.0079397 Fe3+ + 0.261 L-glutamine + 0.261 L-glutamate + 0.40933 Glycine + 0.0079397 Reduced glutathione + 0.042403 GTP + 41.257 H+ + 0.081948 L-histidine + 0.27043 L-isoleucine + 0.0079397 potassium + 0.02504 KDO(2)-lipid IV(A) with laurate + 0.34746 L-leucine + 0.3237 L-lysine + 0.1135 L-methionine + 0.0079397 magnesium + 0.0079397 Mn2+ + 0.0079397 Menaquinone 8 + 0.0079397 NAD+ + 0.0079397 NADP+ + 0.0085871 phosphatidylethanolamine (dioctadecanoyl, n-C18:0) + 0.0085871 Phosphatidylethanolamine (14-methyl-hexadecanoyl, anteiso-C17) + 0.0085871 Phosphatidylethanolamine (15-methyl-hexadecanoyl, iso-C17) + 0.0085871 Phosphatidylglycerol (dioctadecanoyl, n-C18:0) + 0.0085871 Phosphatidylglycerol (14-methyl-hexadecanoyl, anteiso-C17) + 0.0085871 Phosphatidylglycerol (15-methyl-hexadecanoyl, iso-C17) + 0.17619 L-phenylalanine + 0.0079397 Protoheme + 0.16103 L-proline + Protein biosynthesis + 0.0079397 Putrescine + 0.0079397 Pyridoxal 5-phosphate + 0.0079397 Ubiquinone-8 + 0.0079397 Riboflavin + RNA transcription + 0.21675 L-serine + 0.0079397 Siroheme + 0.0079397 sulfate + 0.0079397 Spermidine + 0.0079397 5,6,7,8-Tetrahydrofolate + 0.0079397 Thiamine diphosphate + 0.18684 L-threonine + 0.054496 L-tryptophan + 0.11104 L-tyrosine + 0.0018061 Undecaprenyl diphosphate + 0.028225 UTP + 0.30772 L-valine + 0.0079397 Zinc => 0.0072242 Peptidoglycan polymer (n-1 subunits) + 41.257 ADP + 0.0079397 apoprotein + Produced biomass + 0.0079397 Cobinamide + 0.0079397 5,6-Dimethylbenzimidazole + 45.354 H2O + 41.2491 phosphate + 0.18488 Diphosphate  (cytoplasm)